Organism: Aristaeella lactis WTE2008, genome GCF_018118585.1 (Clostridia); 3 of 33 orthologous groups of one pathway present.

- Rpl7Ae, Ribosomal protein L7Ae (RNA K-turn-binding protein) (COG1358): JYE50_RS03030 (WP_084094321.1, 103 aa), JYE50_RS05860 (WP_084097565.1, 82 aa)
- RPL14A, Ribosomal protein L14E/L6E/L27E (COG2163): JYE50_RS08345 (WP_084095088.1, 100 aa)
- RPL40A, Ribosomal protein L40E (COG1552): JYE50_RS15415 (WP_084095653.1, 204 aa)
Not found in this genome: RPP1A (COG2058), RPL13 (COG4352), RPL15A (COG1632), RPL18A (COG1727), RPL19A (COG2147), RPL20A (COG2157), RPL21A (COG2139), RPL24A (COG2075), RPL30E (COG1911), RPL31A (COG2097), Rpl32e (COG1717), RPL34A (COG2174), Rpl35A (COG2451), RPL43A (COG1997), RPL37A (COG2126), RPL39 (COG2167), RPL42A (COG1631), RPS3A (COG1890), RPS4A (COG1471), RPS6A (COG2125), RPS8A (COG2007), RPS17A (COG1383), RPS19A (COG2238), RPS24A (COG2004), RPS25 (COG4901), RPS26B (COG4830), RPS27ae (COG1998), RPS27A (COG2051), RPS28A (COG2053), RPS30 (COG4919)

Pathway or system: Archaeal ribosomal proteins.
